Organism: Batrachochytrium dendrobatidis JAM81. Proteins placed by automatic annotation (unreviewed entries).

Other members. Genes: BATDEDRAFT_90762 (F4P924)

Pathway: selenocysteinyl-tRNA(Sec) biosynthesis (aminoacyl-trna biosynthesis) in Batrachochytrium dendrobatidis JAM81.
